(R)-pantothenate biosynthesis in Corynebacterium ureicelerivorans

Class: Cofactor biosynthesis. Proteins placed by automatic annotation (unreviewed entries).

Sub-pathway: (R)-pantothenate from (R)-pantoate and beta-alanine
Step 1 of 1: pantoate--beta-alanine ligase (AMP-forming) (EC 6.3.2.1). Genes: panC (CUREI_10080, A0A077HKF2), CUREI_09765 (A0A077HMJ2)
  (R)-pantoate + beta-alanine + ATP = (R)-pantothenate + AMP + diphosphate + H(+) [RHEA:10912]
